Organism: Mus musculus
EC: 6.1.1.1
Copies in the complex: 2

Reactions catalysed
Adenosine triphosphate + L-Tyrosine + tRNA(Tyr) => Adenosine monophosphate + Pyrophosphate + L-Tyrosyl-tRNA(Tyr)

Function
Catalyzes the attachment of tyrosine to tRNA(Tyr) in a two-step reaction: tyrosine is first activated by ATP to form Tyr-AMP and then transferred to the acceptor end of tRNA(Tyr).

Enzyme or complex: Tyrosine--tRNA ligase, cytoplasmic (Yars, UniProt Q91WQ3)